Nitrate reduction (assimilation) in Stutzerimonas nosocomialis

Class: Nitrogen metabolism. Proteins placed by automatic annotation (unreviewed entries).

Other members. Genes: DN820_10705 (A0A5R9QEK2)
